Carbon fixation pathways in prokaryotes - Chlamydia buteonis
KEGG pathway cbue00720
Organism: Chlamydia buteonis (Prokaryotes > Bacteria > Chlamydiota > Chlamydia)
The steps and any description are KEGG's general ones. This genome's genes are matched to them by orthology.
Class: Metabolism > Energy metabolism

Reactions
- Acetyl-CoA => Malonyl-CoA. ATP + Acetyl-CoA + HCO3- <=> ADP + Orthophosphate + Malonyl-CoA (R00742, EC 6.4.1.2). Catalysed by acetyl-CoA carboxylase, biotin carboxylase subunit: accC (HBN95_02730); acetyl-CoA carboxylase carboxyl transferase subunit alpha: HBN95_03610; acetyl-CoA carboxylase carboxyl transferase subunit beta: HBN95_03775; acetyl-CoA carboxylase biotin carboxyl carrier protein: accB (HBN95_02735).
- Succinate <=> Fumarate. Quinone + Succinate <=> Hydroquinone + Fumarate (R02164, EC 1.3.5.1). Catalysed by succinate dehydrogenase flavoprotein subunit: sdhA (HBN95_00700); succinate dehydrogenase iron-sulfur subunit: sdhB (HBN95_00705); succinate dehydrogenase cytochrome b subunit: HBN95_00695.
- Fumarate <=> (S)-Malate. (S)-Malate <=> Fumarate + H2O (R01082, EC 4.2.1.2). Catalysed by fumarate hydratase, class II: fumC (HBN95_01820).
- Oxaloacetate => (S)-Malate. (S)-Malate + NAD+ <=> Oxaloacetate + NADH + H+ (R00342, EC 1.1.1.37). Catalysed by malate dehydrogenase: HBN95_01895.
- Succinate => Succinyl-CoA. ATP + Succinate + CoA <=> ADP + Orthophosphate + Succinyl-CoA (R00405, EC 6.2.1.5). Catalysed by succinyl-CoA synthetase alpha subunit: sucD (HBN95_01630); succinyl-CoA synthetase beta subunit: sucC (HBN95_01625).
- 10-Formyltetrahydrofolate => 5,10-Methenyltetrahydrofolate. 5,10-Methenyltetrahydrofolate + H2O <=> 10-Formyltetrahydrofolate + H+ (R01655, EC 3.5.4.9). Catalysed by methylenetetrahydrofolate dehydrogenase (NADP+) / methenyltetrahydrofolate cyclohydrolase: folD (HBN95_03265).
- 5,10-Methenyltetrahydrofolate => 5,10-Methylenetetrahydrofolate. 5,10-Methylenetetrahydrofolate + NADP+ <=> 5,10-Methenyltetrahydrofolate + NADPH (R01220, EC 1.5.1.5). Catalysed by methylenetetrahydrofolate dehydrogenase (NADP+) / methenyltetrahydrofolate cyclohydrolase: folD.
